Organism: Haloglomus irregulare. Proteins placed by automatic annotation (unreviewed entries).

Sub-pathway: L-threonine from L-aspartate
Step 1 of 5: aspartate kinase (EC 2.7.2.4). Genes: DP107_02795 (A0A554NFH8)
  L-aspartate + ATP = 4-phospho-L-aspartate + ADP [RHEA:23776]
Step 4 of 5: homoserine kinase (EC 2.7.1.39). Genes: thrB (DP107_09530, A0A554N937)
  L-homoserine + ATP = O-phospho-L-homoserine + ADP + H(+) [RHEA:13985]

Not placed at a step:
Other members. Genes: DP107_15855 (A0A554MWA0), DP107_11605 (A0A554N8S2)

Pathway: L-threonine biosynthesis (amino-acid biosynthesis) in Haloglomus irregulare.
